Regulon: Lj3g3v2812210 targets
Species: Lotus japonicus
Database: PlantRegMap
Method: promoter motif matches that lie in conserved elements or pass the FunTFBS conservation filter

Targets with a functional binding site (FunTFBS) (20):
Lj0g3v0177349, Lj4g3v0768470, Lj2g3v0357280, Lj1g3v2161740, Lj0g3v0023729, Lj5g3v0659460, Lj2g3v1470820, Lj0g3v0263769, Lj2g3v0043650, Lj0g3v0063749, Lj0g3v0164219, Lj0g3v0057069, Lj5g3v1630020, Lj6g3v2192250, Lj0g3v0000489, Lj0g3v0167659, Lj0g3v0193839, Lj1g3v2001840, Lj0g3v0041189, Lj6g3v1538130

Targets with a motif in a conserved element (235):
Lj0g3v0330839, Lj0g3v0323319, Lj0g3v0332779, Lj4g3v0866420, Lj5g3v0105980, Lj0g3v0328849, Lj5g3v2057390, Lj0g3v0072869, Lj1g3v3704730, Lj3g3v3056630, Lj2g3v1003570, Lj4g3v0867540, Lj0g3v0318389, Lj0g3v0088289, Lj0g3v0332539, Lj0g3v0355139, Lj0g3v0348809, Lj0g3v0364109, Lj0g3v0096559, Lj0g3v0312259, Lj4g3v1330400, Lj4g3v0281170, Lj0g3v0272189, Lj3g3v2703570, Lj3g3v1820750,
Lj0g3v0332989, Lj0g3v0332789, Lj6g3v1765590, Lj0g3v0225339, Lj0g3v0336649, Lj5g3v1415330, Lj0g3v0205249, Lj0g3v0303639, Lj0g3v0121669, Lj0g3v0143829, Lj0g3v0336609, Lj0g3v0345699, Lj1g3v4864190, Lj0g3v0050659, Lj0g3v0360129, Lj0g3v0336439, Lj0g3v0139579, Lj6g3v0030020, Lj2g3v3260150, Lj5g3v2134890, Lj0g3v0304599, Lj0g3v0299199, Lj0g3v0303839, Lj0g3v0355759, Lj3g3v1340580,
Lj3g3v1113160, Lj0g3v0329789, Lj0g3v0346199, Lj5g3v0106000, Lj3g3v3281590, Lj0g3v0209939, Lj4g3v0936710, Lj0g3v0071769, Lj3g3v2902980, Lj3g3v0549560, Lj0g3v0126029, Lj0g3v0296739, Lj0g3v0362969, Lj6g3v1094840, Lj3g3v0548300, Lj1g3v1732350, Lj4g3v1802450, Lj0g3v0289669, Lj0g3v0337799, Lj0g3v0240579, Lj0g3v0325799, Lj2g3v1069190, Lj0g3v0353529, Lj0g3v0324779, Lj0g3v0289719,
Lj5g3v1483520, Lj4g3v1330810, Lj1g3v4895930, Lj4g3v0338380, Lj1g3v4538780, Lj0g3v0336659, Lj0g3v0296729, Lj0g3v0363099, Lj1g3v1858450, Lj0g3v0293549, Lj5g3v0528960, Lj0g3v0353049, Lj4g3v2400840, Lj0g3v0349639, Lj0g3v0336729, Lj1g3v4807580, Lj1g3v0364100, Lj0g3v0332769, Lj0g3v0316939, Lj0g3v0268549, Lj0g3v0321719, Lj0g3v0296959, Lj2g3v3337570, Lj0g3v0357929, Lj4g3v0338370,
Lj1g3v2143310, Lj2g3v2972750, Lj0g3v0291279, Lj2g3v3007570, Lj0g3v0313489, Lj0g3v0113129, Lj0g3v0315909, Lj1g3v4564810, Lj4g3v0879050, Lj0g3v0235389, Lj0g3v0055259, Lj4g3v0879130, Lj2g3v1024020, Lj0g3v0289459, Lj0g3v0350609, Lj1g3v5060660, Lj1g3v3102660, Lj2g3v1927860, Lj0g3v0358179, Lj0g3v0311529, Lj0g3v0353779, Lj0g3v0313249, Lj2g3v1022860, Lj0g3v0358219, Lj3g3v2703580,
Lj0g3v0113739, Lj0g3v0142099, Lj4g3v2228960, Lj6g3v1691050, Lj0g3v0003619, Lj0g3v0317389, Lj0g3v0313139, Lj6g3v1691200, Lj0g3v0316729, Lj0g3v0146969, Lj0g3v0302369, Lj0g3v0124989, Lj2g3v3184230, Lj0g3v0339539, Lj0g3v0361529, Lj0g3v0003629, Lj0g3v0113149, Lj0g3v0308709, Lj0g3v0003579, Lj3g3v3337620, Lj0g3v0345669, Lj0g3v0358889, Lj1g3v0265410, Lj0g3v0333069, Lj0g3v0062849,
Lj0g3v0027069, Lj0g3v0328959, Lj0g3v0332819, Lj4g3v0867550, Lj1g3v2448120, Lj0g3v0002799, Lj2g3v3337320, Lj3g3v2174790, Lj0g3v0332829, Lj0g3v0316389, Lj3g3v2437600, Lj5g3v1674130, Lj0g3v0191849, Lj0g3v0327889, Lj0g3v0354219, Lj0g3v0092749, Lj1g3v3478230, Lj0g3v0321689, Lj0g3v0289939, Lj0g3v0139869, Lj0g3v0340979, Lj0g3v0075239, Lj0g3v0299629, Lj5g3v1602210, Lj0g3v0112209,
Lj0g3v0338829, Lj0g3v0124109, Lj0g3v0354969, Lj1g3v1525930, Lj5g3v0855870, Lj5g3v2029580, Lj0g3v0203599, Lj0g3v0358879, Lj1g3v1911660, Lj6g3v0528480, Lj0g3v0288509, Lj2g3v2314900, Lj0g3v0203239, Lj4g3v1389530, Lj0g3v0322219, Lj0g3v0054259, Lj0g3v0191869, Lj0g3v0308089, Lj0g3v0311489, Lj0g3v0318889, Lj0g3v0318499, Lj0g3v0300559, Lj1g3v1431350, Lj6g3v2218610, Lj0g3v0290429,
Lj5g3v1171030, Lj3g3v1820670, Lj6g3v1934080, Lj0g3v0330829, Lj0g3v0356289, Lj0g3v0359629, Lj0g3v0358009, Lj4g3v1561740, Lj0g3v0038379, Lj0g3v0308509, Lj0g3v0338019, Lj0g3v0292199, Lj0g3v0071759, Lj0g3v0355479, Lj3g3v3337700, Lj0g3v0058589, Lj6g3v2218600, Lj1g3v1453980, Lj2g3v0796780, Lj0g3v0266659, Lj4g3v2410520, Lj0g3v0341709, Lj0g3v0189609, Lj0g3v0321339, Lj0g3v0003559,
Lj0g3v0262629, Lj4g3v0094960, Lj5g3v1303340, Lj0g3v0352179, Lj1g3v2512610, Lj0g3v0335869, Lj0g3v0003599, Lj6g3v1038780, Lj0g3v0213919, Lj0g3v0142109
